A KEGG organism pathway
Organism: Bartonella apis (Prokaryotes > Bacteria > Alphaproteobacteria > Bartonella)
Derived from the reference map by orthology, which does not show that the pathway is active here.

[Reactions]
  3-Hydroxy-9,10-secoandrosta-1,3,5(10)-triene-9,17-dione => 3,4-Dihydroxy-9,10-secoandrosta-1,3,5(10)-triene-9,17-dione. 3-Hydroxy-9,10-secoandrosta-1,3,5(10)-triene-9,17-dione + Reduced FMN + Oxygen <=> 3,4-Dihydroxy-9,10-secoandrosta-1,3,5(10)-triene-9,17-dione + FMN + H2O (R09819, EC 1.14.14.12). Catalysed by 3-hydroxy-9,10-secoandrosta-1,3,5(10)-triene-9,17-dione monooxygenase reductase component: BBC0122_020420.
  3-[(3aS,4S,5R,7aS)-5-Hydroxy-7a-methyl-1-oxooctahydro-1H-inden-4-yl]-3-oxopropanoyl-CoA => Acetyl-CoA + (3aS,4S,5R,7aS)-5-Hydroxy-7a-methyl-1-oxooctahydro-1H-indene-4-carboxyl-CoA. 3-[(3aS,4S,5R,7aS)-5-Hydroxy-7a-methyl-1-oxooctahydro-1H-inden-4-yl]-3-oxopropanoyl-CoA + CoA <=> (3aS,4S,5R,7aS)-5-Hydroxy-7a-methyl-1-oxooctahydro-1H-indene-4-carboxyl-CoA + Acetyl-CoA (R13479, EC 2.3.1.16). Catalysed by acetyl-CoA acyltransferase: BBC0122_004560.
  9-Carboxy-6-methyl-3,7-dioxononanoyl-CoA => Acetyl-CoA + 7-Carboxy-4-methyl-5-oxoheptanoyl-CoA. 9-Carboxy-6-methyl-3,7-dioxononanoyl-CoA + CoA <=> 7-Carboxy-4-methyl-5-oxoheptanoyl-CoA + Acetyl-CoA (R13483, EC 2.3.1.16). Catalysed by acetyl-CoA acyltransferase: BBC0122_004560.
  3,24-Dioxocholest-4-en-26-oyl-CoA => Propanoyl-CoA + 3-Oxochol-4-en-24-oyl-CoA. 3,24-Dioxocholest-4-en-26-oyl-CoA + CoA <=> 3-Oxochol-4-en-24-oyl-CoA + Propanoyl-CoA (R13467, EC 2.3.1.16). Catalysed by acetyl-CoA acyltransferase: BBC0122_004560.
  3,22-Dioxochol-4-en-24-oyl-CoA => Acetyl-CoA + 3-Oxopregnene-20-carboxyl-CoA. 3,22-Dioxochol-4-en-24-oyl-CoA + CoA <=> 3-Oxopregnene-20-carboxyl-CoA + Acetyl-CoA (R13471, EC 2.3.1.16). Catalysed by acetyl-CoA acyltransferase: BBC0122_004560.

Name of this pathway: Steroid degradation - Bartonella apis
KEGG pathway bapi00984
Class: Metabolism > Xenobiotics biodegradation and metabolism
